XMP biosynthesis via de novo pathway in Streptomyces melanosporofaciens

Class: Purine metabolism. Proteins placed by automatic annotation (unreviewed entries).

Sub-pathway: XMP from IMP
Step 1 of 1: IMP dehydrogenase (EC 1.1.1.205). Genes: guaB (SAMN04490356_4129, A0A1H4SGM1)
  IMP + NAD(+) + H2O = XMP + NADH + H(+) [RHEA:11708]
